Alanine and Aspartate Metabolism in Microvirga flocculans ATCC BAA 817
Subsystem of EMBL GEMs Microvirga flocculans ATCC BAA 817, a genome-scale metabolic model of Microvirga flocculans ATCC BAA 817. It holds 5 reactions and 10 genes.
The model file names no subsystems; reactions are grouped by the subsystem or pathway that their identifiers have in BiGG, VMH, KEGG or MetaCyc, so a group may be only a fragment of its pathway.

1. Alanine racemase, EC 5.1.1.1
   L-Alanine <-> D-Alanine  (cytosol)
   Genes: WP_084021020.1

2. L-alanine transaminase, EC 2.6.1.2
   2-Oxoglutarate + L-Alanine <-> L-Glutamate + Pyruvate  (cytosol)
   Genes: WP_027315427.1 or WP_027316629.1

3. Aspartate transaminase, EC 2.6.1.1
   2-Oxoglutarate + L-Aspartate <-> L-Glutamate + Oxaloacetate  (cytosol)
   Genes: WP_027314437.1 or WP_027314996.1 or WP_027315427.1 or WP_035459304.1 or WP_051435396.1

4. L-asparaginase, EC 3.5.1.38
   L-Asparagine + H2O -> L-Aspartate + Ammonium  (cytosol)
   Genes: WP_027316960.1

5. Asparagine synthase (glutamine-hydrolysing), EC 6.3.5.4
   L-Aspartate + ATP + L-Glutamine + H2O -> AMP + L-Asparagine + L-Glutamate + H+ + Diphosphate  (cytosol)
   Genes: WP_027316134.1 or WP_027316135.1

Genes: WP_084021020.1, WP_027315427.1, WP_027316629.1, WP_027316960.1, WP_027316134.1, WP_027316135.1, WP_027314437.1, WP_027314996.1, WP_035459304.1, WP_051435396.1